A KEGG organism pathway
Organism: Tepidanaerobacter acetatoxydans Re1 (Prokaryotes > Bacteria > Clostridia > Tepidanaerobacter)
Projected from a reference pathway through KEGG orthologs, so not all of it need apply to this organism.
Only part of this genome's gene assignments is listed here.

## Genes
dnaK (TepiRe1_1197): molecular chaperone DnaK [K04043]
groEL (TepiRe1_0436): chaperonin large subunit [K04077; EC 5.6.1.7]

This pathway is Integrated stress response (ISR) signaling pathway - Tepidanaerobacter acetatoxydans Re1.
KEGG pathway tae04156
Class: Cellular Processes > Cell growth and death
